# Histidine metabolism - Methanobrevibacter intestini G0370_i3
KEGG pathway mine00340
Organism: Methanobrevibacter intestini G0370_i3
Genes are placed on KEGG's reference pathway by orthology. The organism may not use every step.
Only part of this genome's gene assignments is listed here.
Class: Metabolism > Amino acid metabolism

## Reactions
* 3-(Imidazol-4-yl)-2-oxopropyl phosphate <=> L-Histidinol phosphate. L-Histidinol phosphate + 2-Oxoglutarate <=> 3-(Imidazol-4-yl)-2-oxopropyl phosphate + L-Glutamate (R03243, EC 2.6.1.9). Catalysed by histidinol-phosphate aminotransferase: hisC (ACMC9J_05965).
